AGORA2 Lachnospiraceae nov ERR1022398: Thiamine metabolism
Organism: Lachnospiraceae nov ERR1022398
8 reactions and 13 genes.
Reactions are grouped by the subsystem they have in other AGORA2 strains.

- 5-amino-1-(5-phospho-D-ribosyl)imidazole + H2O => 4-Amino-5-hydroxymethyl-2-methylpyrimidine + glycolaldehyde + 0.5 O2 + phosphate in the cytoplasm. 4-amino-5-hydroxymethyl-2-methylpyrimidine synthetase, encoded by ERR1022398.contigs.RAST.CDS.754.
- 4-Amino-5-hydroxymethyl-2-methylpyrimidine + ATP => 4-Amino-2-methyl-5-phosphomethylpyrimidine + ADP + H+ in the cytoplasm. hydroxymethylpyrimidine kinase (ATP) (EC 2.7.1.49), encoded by ERR1022398.contigs.RAST.CDS.755.
- 4-Amino-2-methyl-5-phosphomethylpyrimidine + ATP => 2-Methyl-4-amino-5-hydroxymethylpyrimidine diphosphate + ADP in the cytoplasm. phosphomethylpyrimidine kinase (EC 2.7.4.7), encoded by ERR1022398.contigs.RAST.CDS.755.
- 2-Methyl-4-amino-5-hydroxymethylpyrimidine diphosphate + 4-Methyl-5-(2-phosphoethyl)-thiazole + H+ => Diphosphate + Thiamin monophosphate in the cytoplasm. thiamine-phosphate diphosphorylase (EC 2.5.1.3), encoded by ERR1022398.contigs.RAST.CDS.756.
- 5-amino-1-(5-phospho-D-ribosyl)imidazole + H2O + NAD+ => 4-Amino-2-methyl-5-phosphomethylpyrimidine + 2 Formate + 3 H+ + NADH in the cytoplasm. 4-amino-2-methyl-5-phosphomethylpyrimidine synthetase, no gene assigned.
- 4-Methyl-5-(2-hydroxyethyl)-thiazole + ATP => 4-Methyl-5-(2-phosphoethyl)-thiazole + ADP + H+ in the cytoplasm. hydroxyethylthiazole kinase (EC 2.7.1.50), encoded by ERR1022398.contigs.RAST.CDS.757.
- ATP + L-cysteine + 1-deoxy-D-xylulose 5-phosphate + L-tyrosine => 4-Hydroxy-benzyl alcohol + 4-Methyl-5-(2-phosphoethyl)-thiazole + L-alanine + AMP + CO2 + H2O + H+ + Diphosphate in the cytoplasm. thiazole phosphate synthesis, encoded by (ERR1022398.contigs.RAST.CDS.1968 or ERR1022398.contigs.RAST.CDS.2595 or ERR1022398.contigs.RAST.CDS.1928 or ERR1022398.contigs.RAST.CDS.2156) and unknown gene and ERR1022398.contigs.RAST.CDS.2337 and unknown gene and (ERR1022398.contigs.RAST.CDS.2336 or ERR1022398.contigs.RAST.CDS.2614) and ERR1022398.contigs.RAST.CDS.2613.
- ATP + Thiamin => AMP + H+ + Thiamine diphosphate in the cytoplasm. Thiamin Pyrophosphokinase (Ec 2.7.6.2), encoded by ERR1022398.contigs.RAST.CDS.666.